Organism: Brachypodium distachyon
Source: MapMan bin assignment (PLAZA 5.0)

Genes assigned to this bin (1):
- LOC100827240 (galacturonokinase)

MapMan bin: Carbohydrate metabolism > nucleotide sugar biosynthesis > UDP-D-galacturonic acid biosynthesis > salvage biosynthesis > galacturonokinase
Identifier: 3.13.4.2.1
Parent bin: Carbohydrate metabolism > nucleotide sugar biosynthesis > UDP-D-galacturonic acid biosynthesis > salvage biosynthesis
